7,8-dihydroneopterin triphosphate biosynthesis in Alloiococcus otitis ATCC 51267

Class: Cofactor biosynthesis. Proteins placed by automatic annotation (unreviewed entries).

Sub-pathway: 7,8-dihydroneopterin triphosphate from GTP
Step 1 of 1: GTP cyclohydrolase I (EC 3.5.4.16). Genes: folE (HMPREF9698_01530, K9EPW4)
  GTP + H2O = 7,8-dihydroneopterin 3'-triphosphate + formate + H(+) [RHEA:17473]
